inosine-5'-phosphate biosynthesis II

Organism: Zea mays CML103
Source: MaizeGDB_E2P2_CML103 E2P2 pathway table (computationally predicted pathway/genome database)

Steps:
1. 5-amino-1-(5-phospho-β-D-ribosyl)imidazole + CO2 <=> 2 H+ + 5-amino-1-(5-phospho-D-ribosyl)imidazole-4-carboxylate (EC 4.1.1.21; AIRCARBOXY-RXN)
   enzyme: phosphoribosylaminoimidazole carboxylase, encoded by Zm00021ab120870, Zm00021ab228850
2. ATP + 5-amino-1-(5-phospho-D-ribosyl)imidazole-4-carboxylate + L-aspartate => H+ + ADP + phosphate + 5'-phosphoribosyl-4-(N-succinocarboxamide)-5-aminoimidazole (EC 6.3.2.6; SAICARSYN-RXN)
   enzyme: phosphoribosylaminoimidazolesuccinocarboxamide synthase, encoded by Zm00021ab289370
3. 5'-phosphoribosyl-4-(N-succinocarboxamide)-5-aminoimidazole => fumarate + 5-amino-1-(5-phospho-D-ribosyl)imidazole-4-carboxamide (EC 4.3.2.2; AICARSYN-RXN)
   enzyme: adenylosuccinate lyase, encoded by Zm00021ab015060, Zm00021ab402090
4. an N10-formyltetrahydrofolate + 5-amino-1-(5-phospho-D-ribosyl)imidazole-4-carboxamide => a tetrahydrofolate + 5-formamido-1-(5-phospho-D-ribosyl)-imidazole-4-carboxamide (EC 2.1.2.3; AICARTRANSFORM-RXN)
   enzyme: phosphoribosylaminoimidazolecarboxamide formyltransferase, encoded by Zm00021ab071030, Zm00021ab421690
5. 5-formamido-1-(5-phospho-D-ribosyl)-imidazole-4-carboxamide => IMP + H2O (EC 3.5.4.10; IMPCYCLOHYDROLASE-RXN)
   enzyme: IMP cyclohydrolase, encoded by Zm00021ab071030, Zm00021ab421690

Genes (7): Zm00021ab120870, Zm00021ab228850, Zm00021ab289370, Zm00021ab015060, Zm00021ab402090, Zm00021ab071030, Zm00021ab421690

Identifier: PWY-6124
Synonyms: IMP biosynthesis II
Pathway class: Inosine-5'-phosphate Biosynthesis
Linked pathways: 5-amino-1-(5-phospho-β-D-ribosyl)imidazole -> 5-Aminoimidazole Ribonucleotide Biosynthesis
Evidence in the reference record: computational

Summary (from the reference record of this pathway):
Summary from MetaCyc: De novo biosynthesis of purines starts with the synthesis of IMP, which can be converted to all other purines. In the bacterium Escherichia coli IMP is synthesized from 5-amino-1-(5-phospho-β-D-ribosyl)imidazole in 6 steps (see inosine-5'-phosphate biosynthesis I). In eukaryotes the pathway consists of only 5 steps. The difference is in the first two steps, which are replaced in eukaryotes with a single reaction. The first 3 steps of this pathway are catalyzed in the yeast Saccharomyces cerevisiae by individual enzymes, while the last two steps are catalyzed by a single multifunctional enzyme|. Saccharomyces cerevisiae possesses two isozymes of the multifunctional enzyme, encoded by the ADE16 and ADE17 genes. While these isozymes are indistinguishable with respect to activity, cellular location and subunit structure, they do differ in expression levels, and Ade17 is the major isozyme, accounting for approximately 90% activity[PMID 10877846, 9143321].
